Pathway: One carbon pool by folate - Actinomyces graevenitzii
KEGG pathway agh00670
Organism: Actinomyces graevenitzii (Prokaryotes > Bacteria > Actinomycetota > Actinomyces)
Derived from the reference map by orthology, which does not show that the pathway is active here.
Class: Metabolism > Metabolism of cofactors and vitamins

## C1-unit interconversion, prokaryotes (module M00140, complete in this genome)
(1) Tetrahydrofolate <=> 5,10-Methylenetetrahydrofolate. 5,10-Methylenetetrahydrofolate + Glycine + H2O <=> Tetrahydrofolate + L-Serine (R00945, EC 2.1.2.1). Catalysed by glycine hydroxymethyltransferase: M3I41_06970.
(2) 5,10-Methylenetetrahydrofolate <=> 5,10-Methenyltetrahydrofolate. 5,10-Methylenetetrahydrofolate + NADP+ <=> 5,10-Methenyltetrahydrofolate + NADPH (R01220, EC 1.5.1.5). Catalysed by methylenetetrahydrofolate dehydrogenase (NADP+) / methenyltetrahydrofolate cyclohydrolase: M3I41_06965.
(3) 5,10-Methenyltetrahydrofolate <=> 10-Formyltetrahydrofolate. 5,10-Methenyltetrahydrofolate + H2O <=> 10-Formyltetrahydrofolate + H+ (R01655, EC 3.5.4.9). Catalysed by methylenetetrahydrofolate dehydrogenase (NADP+) / methenyltetrahydrofolate cyclohydrolase: M3I41_06965.
(4) 10-Formyltetrahydrofolate <=> Tetrahydrofolate. Tetrahydrofolate + Formate + ATP <=> ADP + Orthophosphate + 10-Formyltetrahydrofolate (R00943, EC 6.3.4.3). Catalysed by formate--tetrahydrofolate ligase: M3I41_05210.

## Further reactions
  5,10-Methylenetetrahydrofolate <=> Dihydrofolate. dUMP + 5,10-Methylenetetrahydrofolate <=> Dihydrofolate + dTMP (R02101, EC 2.1.1.45). Catalysed by thymidylate synthase: M3I41_06750.
  5,10-Methylenetetrahydrofolate => 5-Methyltetrahydrofolate. 5-Methyltetrahydrofolate + NAD+ <=> 5,10-Methylenetetrahydrofolate + NADH + H+ (R07168, EC 1.5.1.54). Catalysed by methylenetetrahydrofolate reductase (NADH): M3I41_01470.
  Folinic acid => 5,10-Methenyltetrahydrofolate. ATP + Folinic acid + H+ <=> ADP + Orthophosphate + 5,10-Methenyltetrahydrofolate (R02301, EC 6.3.3.2). Catalysed by 5-formyltetrahydrofolate cyclo-ligase: M3I41_08565.
  10-Formyltetrahydrofolate => Tetrahydrofolate. L-Methionyl-tRNA + 10-Formyltetrahydrofolate <=> Tetrahydrofolate + N-Formylmethionyl-tRNA (R03940, EC 2.1.2.9). Catalysed by methionyl-tRNA formyltransferase: fmt (M3I41_04405).
  10-Formyltetrahydrofolate <=> Tetrahydrofolate. 10-Formyltetrahydrofolate + 1-(5'-Phosphoribosyl)-5-amino-4-imidazolecarboxamide <=> Tetrahydrofolate + 1-(5'-Phosphoribosyl)-5-formamido-4-imidazolecarboxamide (R04560, EC 2.1.2.3). Catalysed by phosphoribosylaminoimidazolecarboxamide formyltransferase / IMP cyclohydrolase: purH (M3I41_03035).

## Modules complete in this genome
  C1-unit interconversion, prokaryotes (M00140)
